A KEGG organism pathway
Organism: Candidatus Pantoea carbekii US (Prokaryotes > Bacteria > Enterobacteria > Pantoea)
Genes are placed on KEGG's reference pathway by orthology. The organism may not use every step.

## Reaction sequence 1 (genes listed for only part of it)
(1) Sulfur-carrier protein => Adenylyl-[sulfur-carrier protein]. Reaction R07459. No gene is listed for this step.
(2) Adenylyl-[sulfur-carrier protein] => Thiocarboxy-[sulfur-carrier protein]. Reaction R07461. No gene is listed for this step.
(3) New starting compound: Glycine => Iminoglycine. Glycine + Oxygen <=> Iminoglycine + Hydrogen peroxide (R07463, EC 1.4.3.19). Catalysed by glycine oxidase: thiO (BMSBPS_p0019).
(4) 1-Deoxy-D-xylulose 5-phosphate + Iminoglycine + Thiocarboxy-[sulfur-carrier protein] => 2-[(2R,5Z)-2-Carboxy-4-methylthiazol-5(2H)-ylidene]ethyl phosphate. 1-Deoxy-D-xylulose 5-phosphate + Iminoglycine + Thiocarboxy-[sulfur-carrier protein] <=> 2-[(2R,5Z)-2-Carboxy-4-methylthiazol-5(2H)-ylidene]ethyl phosphate + Sulfur-carrier protein + 2 H2O (R10247, EC 2.8.1.10). Catalysed by thiazole synthase: thiG (BMSBPS_p0017).
(5) 2-[(2R,5Z)-2-Carboxy-4-methylthiazol-5(2H)-ylidene]ethyl phosphate => 2-(2-Carboxy-4-methylthiazol-5-yl)ethyl phosphate. Reaction R09977. No gene is listed for this step.
(6) New starting compound: Aminoimidazole ribotide => 4-Amino-2-methyl-5-(phosphooxymethyl)pyrimidine. Aminoimidazole ribotide + S-Adenosyl-L-methionine <=> 4-Amino-2-methyl-5-(phosphooxymethyl)pyrimidine + 5'-Deoxyadenosine + L-Methionine + Formate + CO (R03472, EC 4.1.99.17). Catalysed by phosphomethylpyrimidine synthase: BMSBPS_0532.
(7) 4-Amino-2-methyl-5-(phosphooxymethyl)pyrimidine => 4-Amino-5-hydroxymethyl-2-methylpyrimidine diphosphate. ATP + 4-Amino-2-methyl-5-(phosphooxymethyl)pyrimidine <=> ADP + 4-Amino-5-hydroxymethyl-2-methylpyrimidine diphosphate (R04509, EC 2.7.4.7). Catalysed by hydroxymethylpyrimidine/phosphomethylpyrimidine kinase: BMSBPS_0195.
(8) 4-Amino-5-hydroxymethyl-2-methylpyrimidine diphosphate + 2-(2-Carboxy-4-methylthiazol-5-yl)ethyl phosphate => Thiamin monophosphate. 4-Amino-5-hydroxymethyl-2-methylpyrimidine diphosphate + 2-(2-Carboxy-4-methylthiazol-5-yl)ethyl phosphate <=> Thiamin monophosphate + Diphosphate + CO2 (R10712, EC 2.5.1.3). Catalysed by thiamine-phosphate pyrophosphorylase: BMSBPS_0531.
(9) Thiamin monophosphate => Thiamin diphosphate. ATP + Thiamin monophosphate <=> ADP + Thiamin diphosphate (R00617, EC 2.7.4.16). Catalysed by thiamine-monophosphate kinase: BMSBPS_0442.

## Reaction sequence 2 (genes listed for only part of it)
(1) 5-(2-Hydroxyethyl)-4-methylthiazole => 4-Methyl-5-(2-phosphooxyethyl)thiazole. Reaction R04448. No gene is listed for this step.
(2) New starting compound: 4-Amino-5-hydroxymethyl-2-methylpyrimidine => 4-Amino-2-methyl-5-(phosphooxymethyl)pyrimidine. ATP + 4-Amino-5-hydroxymethyl-2-methylpyrimidine <=> ADP + 4-Amino-2-methyl-5-(phosphooxymethyl)pyrimidine (R03471, EC 2.7.1.49). Catalysed by hydroxymethylpyrimidine/phosphomethylpyrimidine kinase: BMSBPS_0195.
(3) 4-Amino-2-methyl-5-(phosphooxymethyl)pyrimidine => 4-Amino-5-hydroxymethyl-2-methylpyrimidine diphosphate. Reaction R04509 (BMSBPS_0195), as in step 7 of reaction sequence 1.
(4) 4-Amino-5-hydroxymethyl-2-methylpyrimidine diphosphate + 4-Methyl-5-(2-phosphooxyethyl)thiazole => Thiamin monophosphate. 4-Amino-5-hydroxymethyl-2-methylpyrimidine diphosphate + 4-Methyl-5-(2-phosphooxyethyl)thiazole <=> Diphosphate + Thiamin monophosphate (R03223, EC 2.5.1.3). Catalysed by thiamine-phosphate pyrophosphorylase: BMSBPS_0531.

## Further reactions
Thiamin diphosphate => Thiamin triphosphate. Thiamin diphosphate + ADP <=> Thiamin triphosphate + AMP (R11319, EC 2.7.4.3). Catalysed by adenylate kinase: BMSBPS_0417.
D-Glyceraldehyde 3-phosphate + Pyruvate => 1-Deoxy-D-xylulose 5-phosphate. Pyruvate + D-Glyceraldehyde 3-phosphate <=> 1-Deoxy-D-xylulose 5-phosphate + CO2 (R05636, EC 2.2.1.7). Catalysed by 1-deoxy-D-xylulose-5-phosphate synthase: BMSBPS_0444.
[Enzyme]-cysteine + L-Cysteine => [Enzyme]-S-sulfanylcysteine. [Enzyme]-cysteine + L-Cysteine <=> [Enzyme]-S-sulfanylcysteine + L-Alanine (R07460, EC 2.8.1.7). Catalysed by cysteine desulfurase: BMSBPS_0035.

Name of this pathway: Thiamine metabolism - Candidatus Pantoea carbekii US
KEGG pathway pck00730
Class: Metabolism > Metabolism of cofactors and vitamins
